RNA processing > RNA surveillance > mRNA deadenylation-dependent decay > mRNA decay factor (PAT1)
Phyllostachys edulis, MapMan bin assignment (PLAZA 5.0)

Identifier: 16.4.2.5
Parent bin: RNA processing > RNA surveillance > mRNA deadenylation-dependent decay

Genes assigned to this bin (8):
- PH02Gene00737
- PH02Gene08490
- PH02Gene12853
- PH02Gene23865
- PH02Gene33493
- PH02Gene36087
- PH02Gene37455
- PH02Gene38126
